# Traes_7DS_433704E8E1 targets (part 13 of 13)

Organism: Triticum aestivum
Source: PlantRegMap

Genes with the motif in their promoter, continued:
Traes_7AS_65AC83624, Traes_7AS_683C52408, Traes_7AS_6A2DE82E4, Traes_7AS_6A3252157, Traes_7AS_6BB29FB77, Traes_7AS_6BF0071BA, Traes_7AS_6C09E619F, Traes_7AS_6D1B91322, Traes_7AS_6E4C4FD49, Traes_7AS_6E9879135, Traes_7AS_6EB9366BA, Traes_7AS_6FD42935C, Traes_7AS_71541512F, Traes_7AS_7164B14C3, Traes_7AS_7277A5D47, Traes_7AS_7317CD058, Traes_7AS_732FDB7F5, Traes_7AS_735085EFB, Traes_7AS_7404ED04E, Traes_7AS_74AE4AC80, Traes_7AS_757104857, Traes_7AS_75BFE1ED91, Traes_7AS_781B697B2, Traes_7AS_78E520FAB, Traes_7AS_7A7C1D8B7,
Traes_7AS_7A86E71DC, Traes_7AS_7BA04A04F, Traes_7AS_7BF04E4E6, Traes_7AS_7C554CE91, Traes_7AS_7C67B7A93, Traes_7AS_7CB882E81, Traes_7AS_7D84AE46E, Traes_7AS_7E39DDA85, Traes_7AS_7F024E361, Traes_7AS_82855404B, Traes_7AS_8336BE8C1, Traes_7AS_833EEDCFF, Traes_7AS_8344D4F43, Traes_7AS_872951CAD, Traes_7AS_87D068627, Traes_7AS_884E046B9, Traes_7AS_88C3673B0, Traes_7AS_8991045B3, Traes_7AS_89A7A8339, Traes_7AS_8D4BB7C85, Traes_7AS_8E7623358, Traes_7AS_8EFEFAD53, Traes_7AS_8F3E1D4EE, Traes_7AS_90DEFF0A2, Traes_7AS_9122DBC44,
Traes_7AS_921883BE6, Traes_7AS_925C9ADA4, Traes_7AS_95E09D2FF, Traes_7AS_961F1236B, Traes_7AS_9681C7837, Traes_7AS_9681CE02B, Traes_7AS_96FE1E652, Traes_7AS_984BFFAB4, Traes_7AS_988EC03B9, Traes_7AS_9891C3B5A, Traes_7AS_98A923E4D, Traes_7AS_98E84ECBE, Traes_7AS_9A759DD28, Traes_7AS_9AADF9399, Traes_7AS_9AB6D9A31, Traes_7AS_9CFED2464, Traes_7AS_9D4305585, Traes_7AS_9F337BB2C, Traes_7AS_A70A185F1, Traes_7AS_AA598441C, Traes_7AS_ABDAEB668, Traes_7AS_ABFC3C7E2, Traes_7AS_AC1EE309F, Traes_7AS_AD77EC825, Traes_7AS_ADA1F67FF,
Traes_7AS_AE277A1F3, Traes_7AS_AE277A1F31, Traes_7AS_AE6E00849, Traes_7AS_AEBBB2DDE, Traes_7AS_AF7434175, Traes_7AS_B02ACB9E8, Traes_7AS_B2F0AB564, Traes_7AS_B3A7443B3, Traes_7AS_B406A98B1, Traes_7AS_B4593FBFF, Traes_7AS_B4FF80E65, Traes_7AS_B77C9DE4D, Traes_7AS_B8B7D3BF9, Traes_7AS_BA050204B, Traes_7AS_BCC02983E, Traes_7AS_BD633B175, Traes_7AS_BE336DC2E, Traes_7AS_C163D1FE6, Traes_7AS_C2D2014A8, Traes_7AS_C4D2A06AC, Traes_7AS_C6174EDE0, Traes_7AS_C6D54DA2D, Traes_7AS_C80971113, Traes_7AS_C81A51F5A, Traes_7AS_C82FBBBA0,
Traes_7AS_C8C2CACD2, Traes_7AS_CB2A9275C, Traes_7AS_CB5D9508E, Traes_7AS_CC1A823C5, Traes_7AS_CDB8353251, Traes_7AS_CDF98F11F, Traes_7AS_CDF98F11F1, Traes_7AS_CED5D3F7B, Traes_7AS_CF83EC708, Traes_7AS_D10F8AE1F, Traes_7AS_D2F77FF08, Traes_7AS_D4B4D8D6C, Traes_7AS_D624D9E4D, Traes_7AS_D6415CA11, Traes_7AS_D71A4E5E7, Traes_7AS_D74D1F17A, Traes_7AS_D87C46DD61, Traes_7AS_D9C6AC2A0, Traes_7AS_D9EC114FE, Traes_7AS_DA93FCA8D, Traes_7AS_DE398E5BF, Traes_7AS_DE9E88150, Traes_7AS_DF9A9B7BF1, Traes_7AS_E01C5BF0A, Traes_7AS_E0CFEBBBE,
Traes_7AS_E16133348, Traes_7AS_E1FB41361, Traes_7AS_E574A15F0, Traes_7AS_E66C3CC1B, Traes_7AS_E79D4E79C, Traes_7AS_E8E92285C, Traes_7AS_EA2CCE18A, Traes_7AS_EAB27E725, Traes_7AS_EACFD92AA, Traes_7AS_EC75E7941, Traes_7AS_ECCE470AF, Traes_7AS_ECE4D9470, Traes_7AS_ECE4D94701, Traes_7AS_ECE4D94702, Traes_7AS_EDFB9AC0D, Traes_7AS_EF42EFE34, Traes_7AS_F1C0B0826, Traes_7AS_F1E42E424, Traes_7AS_F307776D7, Traes_7AS_F4277987D, Traes_7AS_F4CB56A84, Traes_7AS_F5F9BE729, Traes_7AS_F7BA8C654, Traes_7AS_F8A38C781, Traes_7AS_F91D8701E,
Traes_7AS_F93491C0E, Traes_7AS_F9A16EC34, Traes_7AS_FA60CBD21, Traes_7AS_FBD1B7831, Traes_7AS_FC0A3A1AC, Traes_7AS_FC70C2546, Traes_7AS_FD974A17F, Traes_7AS_FDAB4F643, Traes_7AS_FFA145407, Traes_7BL_008C00447, Traes_7BL_00C755237, Traes_7BL_03672735D, Traes_7BL_03741F576, Traes_7BL_06035D6F4, Traes_7BL_0685FA634, Traes_7BL_07C81E65D, Traes_7BL_07CB426B4, Traes_7BL_08D9261DD, Traes_7BL_096916DC5, Traes_7BL_0C2221400, Traes_7BL_0CB2E0275, Traes_7BL_0CC83A972, Traes_7BL_0CF58CF4E, Traes_7BL_0D304B038, Traes_7BL_0E8D2DEC6,
Traes_7BL_0E8E82BD4, Traes_7BL_0F1408688, Traes_7BL_1140EF871, Traes_7BL_11447BB201, Traes_7BL_11A60733D, Traes_7BL_11AAAF6E3, Traes_7BL_164D66AFF, Traes_7BL_165F37E7C, Traes_7BL_179680B06, Traes_7BL_1ABD4C835, Traes_7BL_1B5ED790E, Traes_7BL_1BC595AAF, Traes_7BL_1C9120083, Traes_7BL_1EF051BA2, Traes_7BL_20B08C649, Traes_7BL_251987AFE, Traes_7BL_25381F605, Traes_7BL_25AC7420A, Traes_7BL_2895AB042, Traes_7BL_2CBA3F098, Traes_7BL_2F813B344, Traes_7BL_315DF751A, Traes_7BL_31BD2F7C1, Traes_7BL_31D07F7DD, Traes_7BL_32D057953,
Traes_7BL_332F41BCA, Traes_7BL_39745BF3F, Traes_7BL_3998DF2E9, Traes_7BL_3BD6B2675, Traes_7BL_3F3BEADA3, Traes_7BL_43CA049F0, Traes_7BL_446890760, Traes_7BL_44D3E9E5B, Traes_7BL_455C22003, Traes_7BL_466F701B8, Traes_7BL_4955BA7E7, Traes_7BL_4AAF98AD4, Traes_7BL_4B72B69C3, Traes_7BL_4F3759D9F, Traes_7BL_537AD0B0C, Traes_7BL_53AA25AA1, Traes_7BL_56B80DB6F, Traes_7BL_5740C81AF, Traes_7BL_580CFC05F, Traes_7BL_58EB30BF9, Traes_7BL_598A67056, Traes_7BL_59E4C08CD, Traes_7BL_5BDBE4D50, Traes_7BL_5BE94CD3E, Traes_7BL_5D10B4FE9,
Traes_7BL_5E16054F2, Traes_7BL_60FB3C2A2, Traes_7BL_66B8BCA40, Traes_7BL_68517E941, Traes_7BL_68517E9411, Traes_7BL_68F99432A, Traes_7BL_69CD9E49D, Traes_7BL_6ABECE7EF, Traes_7BL_6BDA2FFAF, Traes_7BL_6BF235DE5, Traes_7BL_6C7E44DD8, Traes_7BL_6E7642DBE, Traes_7BL_6EB8A9854, Traes_7BL_6F17F37FC, Traes_7BL_6FDC2A68D, Traes_7BL_700DCB4FA, Traes_7BL_71053FFCA, Traes_7BL_7117327A0, Traes_7BL_7A3E02172, Traes_7BL_7B5C5C850, Traes_7BL_7B867F856, Traes_7BL_7B99EDE27, Traes_7BL_7B9EE4413, Traes_7BL_7BB97CED1, Traes_7BL_7CF967A21,
Traes_7BL_7DC689032, Traes_7BL_7E8BDC838, Traes_7BL_7F59424FF, Traes_7BL_7F93CA0D0, Traes_7BL_82850CC15, Traes_7BL_88BAA38C6, Traes_7BL_89235BE1B, Traes_7BL_8BBD91D80, Traes_7BL_8C67B476B, Traes_7BL_91C7CD5C5, Traes_7BL_9245842D2, Traes_7BL_93129C007, Traes_7BL_9451341A9, Traes_7BL_946843C47, Traes_7BL_95B1705A2, Traes_7BL_97AC3748A, Traes_7BL_97ADB0D8A, Traes_7BL_9A17AF54E, Traes_7BL_9A74957CA, Traes_7BL_9AB6B21C7, Traes_7BL_9D56CA779, Traes_7BL_9F4199C6B, Traes_7BL_A002364C5, Traes_7BL_A38105EC0, Traes_7BL_A4A81942D,
Traes_7BL_A4C3C56C1, Traes_7BL_A4E6620A6, Traes_7BL_A6732AAAA, Traes_7BL_A873ACBE9, Traes_7BL_A9C3283EC, Traes_7BL_AE0BEF1BE, Traes_7BL_AEF81CE24, Traes_7BL_B010FA577, Traes_7BL_B473BE1A5, Traes_7BL_B54C9B66E, Traes_7BL_B61D58FE4, Traes_7BL_B8F8E0C68, Traes_7BL_B91111BD7, Traes_7BL_BDCC58CC0, Traes_7BL_C12DC1916, Traes_7BL_C225A69C2, Traes_7BL_C4BA39104, Traes_7BL_C6E6BE7FC, Traes_7BL_C7E63E8A0, Traes_7BL_C9096FBE3, Traes_7BL_CA9A2A92E, Traes_7BL_CC9D25E0D, Traes_7BL_CD1A2E129, Traes_7BL_D0C698467, Traes_7BL_D0D116361,
Traes_7BL_D3D359D5B, Traes_7BL_D5BAB98E1, Traes_7BL_D68369B0F, Traes_7BL_D87173034, Traes_7BL_D99B8036A, Traes_7BL_D9CC3C197, Traes_7BL_DB63BE351, Traes_7BL_DCCE6735D, Traes_7BL_DD8F7FB3D, Traes_7BL_DF24D46E6, Traes_7BL_DF3F667B1, Traes_7BL_E0E018397, Traes_7BL_E1732248F, Traes_7BL_E42AD3557, Traes_7BL_E5EAF06FD, Traes_7BL_E8D5F3A5E, Traes_7BL_E909411A1, Traes_7BL_EC4EDBA1E, Traes_7BL_ED1FFFC7A, Traes_7BL_EDCE4E5D3, Traes_7BL_EDD146B23, Traes_7BL_EDD1A215E, Traes_7BL_F01457B0F, Traes_7BL_F1BCE456A, Traes_7BL_F1DBCFA41,
Traes_7BL_F221EFDB8, Traes_7BL_F24B358B7, Traes_7BL_F326A04E9, Traes_7BL_F7F7BAE9E, Traes_7BL_FAA0162F6, Traes_7BL_FB212B9AE, Traes_7BL_FC1ECF714, Traes_7BL_FC4603734, Traes_7BL_FC6669130, Traes_7BL_FDBCE182C, Traes_7BL_FF38849A6, Traes_7BS_01835AEAE, Traes_7BS_04338CBA3, Traes_7BS_0720C54AF, Traes_7BS_09A695815, Traes_7BS_09B890DD6, Traes_7BS_09FA6A6DD, Traes_7BS_0AA920858, Traes_7BS_0B7C600F6, Traes_7BS_0CDA27DA6, Traes_7BS_0E7A3A466, Traes_7BS_0F8065DCB, Traes_7BS_143144578, Traes_7BS_15AB52448, Traes_7BS_170A2F4BB,
Traes_7BS_17FF4A0EE, Traes_7BS_1A201ADBC, Traes_7BS_1F3BC5040, Traes_7BS_20BB970B7, Traes_7BS_23C12D407, Traes_7BS_27CE9FA2C, Traes_7BS_27D0E28C7, Traes_7BS_29620B4A7, Traes_7BS_2D1A0EE27, Traes_7BS_2DB53454A, Traes_7BS_3077BDBE5, Traes_7BS_33413EA9D, Traes_7BS_33FEE17C4, Traes_7BS_368E1FE76, Traes_7BS_38174E7FD, Traes_7BS_3ADBFF16E, Traes_7BS_3C649CF2D, Traes_7BS_42F8A57EA, Traes_7BS_43CE34E1E, Traes_7BS_47B8FC9CB, Traes_7BS_47DF1B591, Traes_7BS_4B284AA75, Traes_7BS_4B40A3036, Traes_7BS_51296674F, Traes_7BS_572B710CE,
Traes_7BS_586D1E6FD, Traes_7BS_5B1CB20FF, Traes_7BS_5E72F0204, Traes_7BS_5ECCA936B, Traes_7BS_5FE261AAA, Traes_7BS_5FED8CD061, Traes_7BS_600DF224D, Traes_7BS_615DC62AC, Traes_7BS_61D8EEE4A, Traes_7BS_6A74B7E2B, Traes_7BS_6BBC62037, Traes_7BS_6D0676F00, Traes_7BS_6EBE7C904, Traes_7BS_722FD82B6, Traes_7BS_75E06D08A, Traes_7BS_7603974E2, Traes_7BS_782D48A8F, Traes_7BS_79EDF3A711, Traes_7BS_7AE3DC90F, Traes_7BS_7BAB586EC, Traes_7BS_81485DF36, Traes_7BS_825B19925, Traes_7BS_89C8C2E12, Traes_7BS_8C9735C60, Traes_7BS_931CA4C50,
Traes_7BS_98F7BA540, Traes_7BS_9D42F9BEA, Traes_7BS_A0A8B25DF, Traes_7BS_A381B5BD4, Traes_7BS_A4D58FF51, Traes_7BS_AA539F8C6, Traes_7BS_AD1EB7064, Traes_7BS_ADBDF64EC, Traes_7BS_AE28AAEF5, Traes_7BS_AE59DC46B, Traes_7BS_B62686D2D, Traes_7BS_BBAAFD6EB, Traes_7BS_BF392E4AF, Traes_7BS_C15FB6C86, Traes_7BS_C1672B40D, Traes_7BS_C2E14D073, Traes_7BS_C41E4FB35, Traes_7BS_C7C3013C9, Traes_7BS_C80D337FD, Traes_7BS_CCA195724, Traes_7BS_CDBA91DCE, Traes_7BS_D6F7C6196, Traes_7BS_D786F1C22, Traes_7BS_DA5EE1BE2, Traes_7BS_DFF8DE5F9,
Traes_7BS_E0B332A33, Traes_7BS_E0C295B7E, Traes_7BS_E5BB06A40, Traes_7BS_E6A16B5A7, Traes_7BS_E891DDB52, Traes_7BS_EBBD4C4FE, Traes_7BS_ED1012B35, Traes_7BS_EF0C06C5F, Traes_7BS_F3B39F1B8, Traes_7BS_F67ED5C9E, Traes_7BS_F69278E31, Traes_7BS_F77C7E591, Traes_7BS_FD09F04FA, Traes_7BS_FF9F03B12, Traes_7DL_01350E267, Traes_7DL_015FBEE0C, Traes_7DL_0176A3542, Traes_7DL_04EE93B8F, Traes_7DL_050DDCB5B, Traes_7DL_06785BEE8, Traes_7DL_07D295BFC, Traes_7DL_09455581F, Traes_7DL_0B56C374E, Traes_7DL_0DE6FF343, Traes_7DL_0E95F6220,
Traes_7DL_0F8CC5C5A, Traes_7DL_0FD6D8ED61, Traes_7DL_101A9F756, Traes_7DL_1165568DA, Traes_7DL_11F82DB67, Traes_7DL_16ADD1513, Traes_7DL_17E4F54D4, Traes_7DL_1802ADCFA, Traes_7DL_18F2A8567, Traes_7DL_1A45BDE27, Traes_7DL_1AB16F7A8, Traes_7DL_1AB6ACE33, Traes_7DL_1AD9A3E8D, Traes_7DL_1B17288B8, Traes_7DL_1B3021329, Traes_7DL_1C345F19E, Traes_7DL_1D076C164, Traes_7DL_1D232C2D7, Traes_7DL_1D415A4CF, Traes_7DL_1FA87027B, Traes_7DL_1FC95654F, Traes_7DL_21A0FF6EA, Traes_7DL_2357EDD69, Traes_7DL_241FE0237, Traes_7DL_2499C3977,
Traes_7DL_24D96545E, Traes_7DL_25D73C4EE, Traes_7DL_2632434D91, Traes_7DL_26A2F4353, Traes_7DL_274501051, Traes_7DL_285701187, Traes_7DL_286C2C80B, Traes_7DL_28AF4D23A, Traes_7DL_2A7A52F15, Traes_7DL_2BC497792, Traes_7DL_2BE8008C3, Traes_7DL_2BF5ECDD8, Traes_7DL_2C32ED5A3, Traes_7DL_2C4DB3FD2, Traes_7DL_2C70F034C, Traes_7DL_2D158D761, Traes_7DL_2D36486FF, Traes_7DL_2D8356B05, Traes_7DL_2E2B0F661, Traes_7DL_2E33F78F2, Traes_7DL_2F207DE17, Traes_7DL_2F3CA6392, Traes_7DL_2F52DA66F, Traes_7DL_300C570AD, Traes_7DL_303249AE4,
Traes_7DL_31110102C, Traes_7DL_31A23053A, Traes_7DL_322B90BB1, Traes_7DL_32EEA9748, Traes_7DL_343A252DC, Traes_7DL_34B352267, Traes_7DL_3547B7B9A, Traes_7DL_357BEB7B0, Traes_7DL_35C4D1A4C, Traes_7DL_368399B7A, Traes_7DL_36AA043D1, Traes_7DL_36C6B4587, Traes_7DL_371952BE9, Traes_7DL_3741DE008, Traes_7DL_3744030D2, Traes_7DL_3744030D21, Traes_7DL_37691A994, Traes_7DL_38242DA21, Traes_7DL_385BBE1CF, Traes_7DL_38B541C8F, Traes_7DL_39720E4C1, Traes_7DL_39951A42C, Traes_7DL_3B8CB9B2E, Traes_7DL_3BF922DE4, Traes_7DL_3CA55A18E,
Traes_7DL_3CE000E38, Traes_7DL_3D00F89CD1, Traes_7DL_3D7E91E2B, Traes_7DL_3F49AF0E1, Traes_7DL_400B59CB7, Traes_7DL_42297E204, Traes_7DL_4291F9A5B, Traes_7DL_42A948988, Traes_7DL_42BBAEBA5, Traes_7DL_4402C8861, Traes_7DL_442A5707A, Traes_7DL_44914B398, Traes_7DL_44CDA0D0B, Traes_7DL_44FD83F01, Traes_7DL_4593F74EF, Traes_7DL_45EB0785F, Traes_7DL_4632F86F4, Traes_7DL_46A4DB1C5, Traes_7DL_4717B8071, Traes_7DL_471F09E54, Traes_7DL_484FDBEF3, Traes_7DL_48DC7A61A, Traes_7DL_48E0ED261, Traes_7DL_494A7D0A8, Traes_7DL_4ABBF0B9B,
Traes_7DL_4ABF3A54D, Traes_7DL_4BD319C52, Traes_7DL_4CF94CD8F, Traes_7DL_4D79CFF28, Traes_7DL_4DAF6ADBB, Traes_7DL_4DF6441D0, Traes_7DL_4E1941E5D, Traes_7DL_4F43DDCC2, Traes_7DL_4FA40D743, Traes_7DL_5134F920B, Traes_7DL_51422B86D, Traes_7DL_52DA2E2DF, Traes_7DL_5383AC7EF, Traes_7DL_538583735, Traes_7DL_540E96109, Traes_7DL_552531E82, Traes_7DL_5577D38E8, Traes_7DL_55ADB3528, Traes_7DL_56937694B, Traes_7DL_5758C6DBF, Traes_7DL_57A842933, Traes_7DL_57AEB1E52, Traes_7DL_57C54F1BB, Traes_7DL_583DF017B, Traes_7DL_58AA67AD7,
Traes_7DL_5B4982EE3, Traes_7DL_5B4982EE31, Traes_7DL_5B940CE74, Traes_7DL_5C3218877, Traes_7DL_5D8AF9664, Traes_7DL_5DF358135, Traes_7DL_5E1BC10FD, Traes_7DL_5E2559796, Traes_7DL_5E66FFB18, Traes_7DL_5EC6A803A, Traes_7DL_5F02ABE68, Traes_7DL_607B94129, Traes_7DL_60A747AB8, Traes_7DL_613F5240E, Traes_7DL_629F743B4, Traes_7DL_62ADC1432, Traes_7DL_62ED0C2D9, Traes_7DL_62F01AA40, Traes_7DL_633231428, Traes_7DL_6511AD958, Traes_7DL_65EC01395, Traes_7DL_6616B4BA3, Traes_7DL_672A0BF13, Traes_7DL_679906951, Traes_7DL_67A7A5859,
Traes_7DL_686855EB9, Traes_7DL_68909D4E5, Traes_7DL_694BF3DCD, Traes_7DL_6A6D9E08A, Traes_7DL_6D3662D48, Traes_7DL_6D6E5988C, Traes_7DL_6D797FC98, Traes_7DL_6D797FC981, Traes_7DL_6DAC225CF, Traes_7DL_6E488C079, Traes_7DL_6E8C48DAA, Traes_7DL_6EA109B8C, Traes_7DL_6EFFDA6D1, Traes_7DL_70C90198F, Traes_7DL_7113EED6B, Traes_7DL_7122E546D, Traes_7DL_717D95117, Traes_7DL_71905FA7B, Traes_7DL_71DA2B98D, Traes_7DL_7220E69C1, Traes_7DL_728D6C95C, Traes_7DL_744723FC5, Traes_7DL_74740E26C, Traes_7DL_7475BCD31, Traes_7DL_749DF6429,
Traes_7DL_7506C99BA, Traes_7DL_75339D8B2, Traes_7DL_75D5AD718, Traes_7DL_76227125D, Traes_7DL_76F751CEF, Traes_7DL_779071868, Traes_7DL_78824DEBA1, Traes_7DL_79901DD2B, Traes_7DL_7A49E641C, Traes_7DL_7AA5F9B11, Traes_7DL_7AA5F9B111, Traes_7DL_7BAA9EBDD, Traes_7DL_7BB5D3468, Traes_7DL_7BE12F3A0, Traes_7DL_7C8896E04, Traes_7DL_7CAF8712F, Traes_7DL_7CBA513CB, Traes_7DL_7D9ECCAE5, Traes_7DL_8146A9A21, Traes_7DL_82360D4EE, Traes_7DL_82360D4EE1, Traes_7DL_824BFE90C, Traes_7DL_83CA11157, Traes_7DL_83F65B888, Traes_7DL_842F1EB7D,
Traes_7DL_84AA2A336, Traes_7DL_84CBDDB07, Traes_7DL_8531B012A, Traes_7DL_85376794B, Traes_7DL_85A6FC0F2, Traes_7DL_85BB95C01, Traes_7DL_866535B0E, Traes_7DL_86B6A31F5, Traes_7DL_86EEFA04E, Traes_7DL_8715EA9EA, Traes_7DL_88C5DE3C4, Traes_7DL_8AA2E26EC, Traes_7DL_8B9E4EDE0, Traes_7DL_8BD588C13, Traes_7DL_8C1C72C7E, Traes_7DL_8CF7CD3B2, Traes_7DL_8DC315832, Traes_7DL_8DD408E17, Traes_7DL_8E0F29CAE, Traes_7DL_8F36D5846, Traes_7DL_909A826A5, Traes_7DL_90CA0995F, Traes_7DL_9159FD391, Traes_7DL_916158863, Traes_7DL_91AD055BC,
Traes_7DL_91FF2E2DB, Traes_7DL_9241A3F86, Traes_7DL_930094B08, Traes_7DL_93C797311, Traes_7DL_94646BDA0, Traes_7DL_946F0EBBA, Traes_7DL_94D5F8AFE, Traes_7DL_9589FBBE5, Traes_7DL_95E6AD721, Traes_7DL_9782382BB, Traes_7DL_9869EC198, Traes_7DL_98846F89F, Traes_7DL_98846F89F1, Traes_7DL_98E97291B, Traes_7DL_98FC4C336, Traes_7DL_99A939BE2, Traes_7DL_99BD3E65A, Traes_7DL_99CBA4440, Traes_7DL_99DA83751, Traes_7DL_9A558BB33, Traes_7DL_9C6AE3E5E, Traes_7DL_9EAAF42DC, Traes_7DL_9EF4354F6, Traes_7DL_A03045176, Traes_7DL_A06D5110A,
Traes_7DL_A09E2790F, Traes_7DL_A144D37CC, Traes_7DL_A24903DC8, Traes_7DL_A321818FB, Traes_7DL_A5782A0B9, Traes_7DL_A640AF6D1, Traes_7DL_A71E2D464, Traes_7DL_A79EE6AAB, Traes_7DL_A7F7C3C7E, Traes_7DL_A86399447, Traes_7DL_A8B8463AE, Traes_7DL_AAD363C1C, Traes_7DL_AB07B31D7, Traes_7DL_AC37D2EF4, Traes_7DL_ACD8198F1, Traes_7DL_ADFD943D7, Traes_7DL_AEA659034, Traes_7DL_AECFE2B21, Traes_7DL_AEDF6E718, Traes_7DL_AF11C4440, Traes_7DL_AF8F31A6B1, Traes_7DL_AFC4BDE38, Traes_7DL_B0FC8A744, Traes_7DL_B1472D77B, Traes_7DL_B228E9EA8,
Traes_7DL_B3633A8AF, Traes_7DL_B4BF30CFB, Traes_7DL_B7958BAA7, Traes_7DL_B96174C1B, Traes_7DL_B9EE7632E, Traes_7DL_B9EF4FCAD, Traes_7DL_BBE15112E, Traes_7DL_BC8BA3B78, Traes_7DL_BCD4A1F9D, Traes_7DL_BD4912513, Traes_7DL_BD9F3F3CD, Traes_7DL_BF67B56A8, Traes_7DL_BF855D6F9, Traes_7DL_C020A321F, Traes_7DL_C124A8690, Traes_7DL_C142D2AD7, Traes_7DL_C1AEA1148, Traes_7DL_C206F8511, Traes_7DL_C22FC0677, Traes_7DL_C24E4735D, Traes_7DL_C351A98B2, Traes_7DL_C4DC0B7AC, Traes_7DL_C4F971C81, Traes_7DL_C4F9E6AC0, Traes_7DL_C51E66A2A,
Traes_7DL_C5694B4BE, Traes_7DL_C56A14F8D, Traes_7DL_C69662E29, Traes_7DL_C69A46ED8, Traes_7DL_C71C41997, Traes_7DL_C7C46033E, Traes_7DL_C8D5535E3, Traes_7DL_CA10CAC0C, Traes_7DL_CBE8AE308, Traes_7DL_CC8F40D83, Traes_7DL_CCA411DA2, Traes_7DL_CD3B7CB67, Traes_7DL_CDB96268D, Traes_7DL_CF7DB2BF9, Traes_7DL_CFEFE280C, Traes_7DL_D015A546C, Traes_7DL_D0FCBDA50, Traes_7DL_D1DE6B636, Traes_7DL_D282D3A90, Traes_7DL_D2EB7B8DF, Traes_7DL_D2F7ABECE, Traes_7DL_D350B7C25, Traes_7DL_D43F93F9E, Traes_7DL_D459A4DE81, Traes_7DL_D4D8DC2EA,
Traes_7DL_D54D54535, Traes_7DL_D65B7D0F0, Traes_7DL_D87EE523A, Traes_7DL_D99F89DEC, Traes_7DL_D9AC1A61B, Traes_7DL_DA39C2B53, Traes_7DL_DA6C8844A, Traes_7DL_DAE27B37B, Traes_7DL_DB1791C8A1, Traes_7DL_DB979A72F, Traes_7DL_DC0E268FC, Traes_7DL_DCBF1C196, Traes_7DL_DEA8651C2, Traes_7DL_DF97DD324, Traes_7DL_DFECD09C2, Traes_7DL_E03C280A4, Traes_7DL_E112B4B32, Traes_7DL_E250F49DB1, Traes_7DL_E317D8477, Traes_7DL_E5045DF30, Traes_7DL_E587F7ACE, Traes_7DL_E7A739DCE, Traes_7DL_E8066BF73, Traes_7DL_E82F3FAE6, Traes_7DL_E83413755,
Traes_7DL_E841BC59A, Traes_7DL_E96EC4CA8, Traes_7DL_EB4F0749E, Traes_7DL_EBF393F0D, Traes_7DL_EC9DA9A4E, Traes_7DL_ECF3548C6, Traes_7DL_EE216E7CE, Traes_7DL_EE8CB71B9, Traes_7DL_EF3292C55, Traes_7DL_EFB19C389, Traes_7DL_F046C306B, Traes_7DL_F08C3716A, Traes_7DL_F1E54193E1, Traes_7DL_F2F257B36, Traes_7DL_F2FEE31D9, Traes_7DL_F44B92045, Traes_7DL_F652F42F0, Traes_7DL_F678CB096, Traes_7DL_F692591E3, Traes_7DL_F758627D6, Traes_7DL_F847980CE, Traes_7DL_F8946D7F1, Traes_7DL_F8AF46FFE, Traes_7DL_FA5960D35, Traes_7DL_FB1EEEE4F,
Traes_7DL_FB38FF1FB, Traes_7DL_FB6D44AFB, Traes_7DL_FCA4D310B, Traes_7DL_FDEF084C3, Traes_7DL_FE5FE9B5A, Traes_7DL_FEAAE4097, Traes_7DL_FED4780F5, Traes_7DL_FF06D8C71, Traes_7DS_01A0AF589, Traes_7DS_043F7ABB5, Traes_7DS_04E7229DB, Traes_7DS_05EFC1E23, Traes_7DS_0B74D3494, Traes_7DS_0C16B253B, Traes_7DS_0E38B5A61, Traes_7DS_0EDCADCB9, Traes_7DS_0F9499EB6, Traes_7DS_1045AD9DF, Traes_7DS_1094FFF46, Traes_7DS_10BB80F63, Traes_7DS_1401F945A, Traes_7DS_17693FCFD, Traes_7DS_1868C6222, Traes_7DS_189F45C8E, Traes_7DS_18A6D914F,
Traes_7DS_18AAE7AA4, Traes_7DS_19464EE9E, Traes_7DS_1B8FEEFE6, Traes_7DS_1BC452F5F, Traes_7DS_1C2DF2E84, Traes_7DS_1D4E52BA5, Traes_7DS_1ED1DCC4C, Traes_7DS_1ED1F2D18, Traes_7DS_1FF53C667, Traes_7DS_2012C0A3C, Traes_7DS_2012C0A3C1, Traes_7DS_201B0FA05, Traes_7DS_207846323, Traes_7DS_214FB356C, Traes_7DS_2248D4A5B, Traes_7DS_22BF4A84B, Traes_7DS_23122C8F8, Traes_7DS_2439DB51F, Traes_7DS_24F7E6DB0, Traes_7DS_2545C4835, Traes_7DS_2565207CB, Traes_7DS_25B02BA46, Traes_7DS_27668EF36, Traes_7DS_2B112FA9C, Traes_7DS_2B9026548,
Traes_7DS_2DD0E8C3D, Traes_7DS_2DD0E8C3D1, Traes_7DS_2EA597329, Traes_7DS_304EAFD6B, Traes_7DS_32930B19A, Traes_7DS_32DFD8F61, Traes_7DS_32EFB7CD0, Traes_7DS_36071A9A8, Traes_7DS_3880F0FD0, Traes_7DS_388FD5F9B, Traes_7DS_3903D6368, Traes_7DS_3B08482C9, Traes_7DS_3C4FDA268, Traes_7DS_3D49B9F9B, Traes_7DS_3E20185EB, Traes_7DS_3F65CD448, Traes_7DS_4053B6E88, Traes_7DS_4079CFD9B, Traes_7DS_427AD6E51, Traes_7DS_44A6EA49C, Traes_7DS_451E2F060, Traes_7DS_476B785E6, Traes_7DS_47B5A7FFF, Traes_7DS_48925052E, Traes_7DS_497BE805D,
Traes_7DS_4AF5C695F, Traes_7DS_4DA318C5A, Traes_7DS_508D51ADF, Traes_7DS_51EB1BAFF, Traes_7DS_52F1E4F62, Traes_7DS_52F4C5DBD, Traes_7DS_531E8B042, Traes_7DS_552FE43B8, Traes_7DS_559DD9894, Traes_7DS_560C3917F, Traes_7DS_568F4BB84, Traes_7DS_57C5B8361, Traes_7DS_57C5B83611, Traes_7DS_58D6BAF8B, Traes_7DS_595098E50, Traes_7DS_5A5420706, Traes_7DS_5ACB59367, Traes_7DS_5AD04A033, Traes_7DS_5B1210681, Traes_7DS_5F2A2C4B9, Traes_7DS_61DF8EF3C, Traes_7DS_63437DFF5, Traes_7DS_6354FF359, Traes_7DS_653FAD3CF, Traes_7DS_674C1055E,
Traes_7DS_677D1DF9F, Traes_7DS_6A163440B, Traes_7DS_6A2A4E8EB, Traes_7DS_6C87F6E33, Traes_7DS_6DFA5B7F2, Traes_7DS_6E4F20C59, Traes_7DS_6E9EFAF5F, Traes_7DS_7094F3B4D, Traes_7DS_7254A96B4, Traes_7DS_75E5A9194, Traes_7DS_77A9E76D1, Traes_7DS_7BC07005E, Traes_7DS_7BEE13DD1, Traes_7DS_7D2A0C9D4, Traes_7DS_7E8A31C82, Traes_7DS_805683666, Traes_7DS_8073D5F81, Traes_7DS_820643E76, Traes_7DS_8210E1D16, Traes_7DS_833BCFCAF, Traes_7DS_83A8CD00B, Traes_7DS_8448C5E66, Traes_7DS_8453B74CD, Traes_7DS_859AAA86F, Traes_7DS_85EA05C41,
Traes_7DS_86E0BBC6D, Traes_7DS_878E5175A, Traes_7DS_884757158, Traes_7DS_88A172ADB, Traes_7DS_88A1B6762, Traes_7DS_8A757A6C2, Traes_7DS_8AFA43440, Traes_7DS_8B5CDE699, Traes_7DS_8C28BEC12, Traes_7DS_8C56A29EA, Traes_7DS_8D518C81D, Traes_7DS_90951AFF4, Traes_7DS_92E5B90CD, Traes_7DS_943233EC4, Traes_7DS_952325CE0, Traes_7DS_95FB6F343, Traes_7DS_9881A234E, Traes_7DS_99ED89374, Traes_7DS_9A7A29D91, Traes_7DS_9EB6C3749, Traes_7DS_A0654E722, Traes_7DS_A4A794079, Traes_7DS_A4B301154, Traes_7DS_A62F54C41, Traes_7DS_A79725C81,
Traes_7DS_A81D029A5, Traes_7DS_A96ECFE87, Traes_7DS_A988E3C9B, Traes_7DS_A9BD8001C, Traes_7DS_A9C683A48, Traes_7DS_AA90D4B38, Traes_7DS_AA971E3D1, Traes_7DS_ABE007226, Traes_7DS_AF0B73B2C, Traes_7DS_AF1A54E3C, Traes_7DS_AF579B6E8, Traes_7DS_B0A8F540E, Traes_7DS_B287BBBD9, Traes_7DS_B44B0E717, Traes_7DS_B57694259, Traes_7DS_B5DF4096E, Traes_7DS_B5FBEEE92, Traes_7DS_B69B63F78, Traes_7DS_B85F1EBBB, Traes_7DS_B8D850309, Traes_7DS_B8D8503091, Traes_7DS_B8D8503092, Traes_7DS_B8D8503093, Traes_7DS_B8D8503094, Traes_7DS_BAA539E8E,
Traes_7DS_BB6B8F092, Traes_7DS_BC006CAB4, Traes_7DS_BD1770FB1, Traes_7DS_BD778D8E0, Traes_7DS_BD8391D6E, Traes_7DS_C288B7233, Traes_7DS_C44D1BDB7, Traes_7DS_C6112C4F5, Traes_7DS_C6A3C10A6, Traes_7DS_C8DE00FB5, Traes_7DS_CABE66833, Traes_7DS_CB456F5FF, Traes_7DS_CD949D608, Traes_7DS_CFC8148F01, Traes_7DS_D01D2D541, Traes_7DS_D07632828, Traes_7DS_D13FF02E9, Traes_7DS_D2B62F2C9, Traes_7DS_D313DB9ED, Traes_7DS_D38CCBA0B, Traes_7DS_D661C8118, Traes_7DS_D686D2DEA, Traes_7DS_D6AE85832, Traes_7DS_D70C0349B, Traes_7DS_D73B71B9B,
Traes_7DS_D89F89766, Traes_7DS_D97AFB35E, Traes_7DS_D99B3A427, Traes_7DS_DAC148393, Traes_7DS_DC560A12D, Traes_7DS_DDFA59CB4, Traes_7DS_DE9D90A75, Traes_7DS_DFFC5FC96, Traes_7DS_E0BE28F79, Traes_7DS_E1780F821, Traes_7DS_E1A2C94BA, Traes_7DS_E2E326A44, Traes_7DS_E327BB7E9, Traes_7DS_E34DA2F50, Traes_7DS_E5D9B199A, Traes_7DS_E620A70A1, Traes_7DS_E788EA913, Traes_7DS_E82864396, Traes_7DS_E98DB84F1, Traes_7DS_EAD4D9C44, Traes_7DS_EB10DBA07, Traes_7DS_ED1E21A11, Traes_7DS_EDE1653DD, Traes_7DS_EE84072E9, Traes_7DS_EEB7F909A,
Traes_7DS_EF31C64C5, Traes_7DS_F06F1B899, Traes_7DS_F10343A6D, Traes_7DS_F39A5C793, Traes_7DS_F4DB5886C, Traes_7DS_F4FF63D16, Traes_7DS_F5A240B02, Traes_7DS_F5A893DE5, Traes_7DS_F5AE57BD1, Traes_7DS_FA3B12855, Traes_7DS_FD96D9CD1, Traes_7DS_FEB82EBA4, Traes_7DS_FEF9D211A, Traes_7DS_FF70913CC, Traes_7DS_FFE9ACDAB
